Gut microbiome atlas model msp_0272: Aminobenzoate degradation
Organism: unclassified Blautia (metagenomic species pangenome msp_0272)
4 reactions.
The model file names no subsystems; reactions are grouped by the subsystem or pathway that their identifiers have in BiGG, VMH, KEGG or MetaCyc, so a group may be only a fragment of its pathway.

- H2O + Benzoyl phosphate => Phosphate + 2 H+ + Benzoate in the cytosol. Benzoyl phosphate phosphohydrolase (EC 3.6.1.7), no gene assigned.
- H2O + 4-Nitrophenyl phosphate => Phosphate + H+ + PNP in the cytosol. 4-Nitrophenyl phosphate phosphohydrolase (EC 3.1.3.1, 3.1.3.2, 3.1.3.41), no gene assigned.
- NADPH + H+ + Chinone => NADP + Quinol in the cytosol. NADPH:p-benzoquinone oxidoreductase (EC 1.6.5.6, 1.6.5.2), no gene assigned.
- Acetyl-CoA + 3-Hydroxy-5-oxohexanoate <=> Acetate + 3-Hydroxy-5-oxohexanoyl-CoA in the cytosol. 3-hydroxy-5-oxohexanoyl-CoA:acetate CoA-transferase (EC 2.8.3.8), no gene assigned.